One subsystem of EMBL GEMs Bacillus salsus IBRC M10078, a genome-scale metabolic model of Bacillus salsus IBRC M10078: 6 reactions and 2 genes.
The model file names no subsystems; reactions are grouped by the subsystem or pathway that their identifiers have in BiGG, VMH, KEGG or MetaCyc, so a group may be only a fragment of its pathway.

1. 4 hydroxyphenylacetate 3 monooxygenase FADH2, EC 1.14.14.9
   FADH2 + O2 + 4-Hydroxyphenylacetate → FAD + H2O + 3-4-Dihydroxyphenylacetate  (cytosol)
   Genes: WP_090854741.1

2. 3 4 dihydroxyphenylacetate 2 3 dioxygenase, EC 1.13.11.15
   O2 + 3-4-Dihydroxyphenylacetate → H+ + 2-Hydroxy-5-carboxymethylmuconate-Semialdehyde  (cytosol)

3. 4 carboxy 2 hydroxymuconate 6 semialdehyde dehydrogenase, EC 1.2.1.60
   H2O + NAD+ + 2-Hydroxy-5-carboxymethylmuconate-Semialdehyde → 2 H+ + NADH + 5-Carboxymethyl-2-hydroxymuconate  (cytosol)

4. 5 carboxy 2 oxohept 3 enedioate decarboxylation
   H+ + 5-Carboxy-2-oxohept-3-enedioate → CO2 + 2-Hydroxyhepta-2-4-dienedioate  (cytosol)
   Genes: WP_090854090.1

5. 2hh24dd hydratase
   H2O + 2-Hydroxyhepta-2-4-dienedioate → 4-Hydroxy-2-ketopimelate  (cytosol)

6. 4h2kpi Lyase, EC 4.1.2.52
   4-Hydroxy-2-ketopimelate → Pyruvate + Succinic semialdehyde  (cytosol)

Subsystem: 4 hydroxyphenylacetate catabolism